1816684.3 (emmamglass/ProbioticsAndWomensHealth): Histidine metabolism
Organism: Corynebacterium pacaense
11 reactions and 15 genes.
The model file names no subsystems; reactions are grouped by the subsystem or pathway that their identifiers have in BiGG, VMH, KEGG or MetaCyc, so a group may be only a fragment of its pathway.
The model names genes by KEGG entries, such as kab:B7C62_09910. These are probably homologs, not this organism's own genes.

reaction | equation | compartment | EC | gene rule | PMID
Imidazole acetaldehyde:NAD+ oxidoreductase | Imidazole acetaldehyde + H2O + NAD ⇌ 4-Imidazoleacetate + NADH + 2 H+ | cytosol | 1.2.1.3 | kab:B7C62_09910 | -
Phosphoribosyladenosine Triphosphate:Pyrophosphate Phosphoribosyltransferase | ATP + PRPP → Phosphoribosyl-ATP + PPi + H+ | cytosol | 2.4.2.17 | ccn:H924_06910 | -
Phosphoribosyl-Atp Pyrophosphatase | H2O + Phosphoribosyl-ATP → Phosphoribosyl-AMP + PPi + 2 H+ | cytosol | 3.6.1.31 | cef:CE1635 | -
1-(5-phospho-D-ribosyl)-AMP 1,6-hydrolase | H2O + Phosphoribosyl-AMP ⇌ phosphoribosylformiminoaicar-phosphate | cytosol | 3.5.4.19 | cgt:cgR_1977 | -
1-(5-Phosphoribosyl)-5-[(5-Phosphoribosylamino)Methylideneamino]Imidazole-4-Carboxamide Ketol-Isomerase | phosphoribosylformiminoaicar-phosphate ⇌ phosphoribulosylformimino-AICAR-phosphate | cytosol | 5.3.1.16 | asoc:CB4_00739 | -
GLUTAMIDOTRANS-RXN | phosphoribulosylformimino-AICAR-phosphate + L-Glutamine → L-Glutamate + H+ + D-erythro-imidazol-glycerol-phosphate + AICAR | cytosol | 2.4.2.-, 4.1.3.-, 4.3.2.10 | cgl:NCgl2013 or ccn:H924_08820 | -
5-Amino-2-oxopentanoate:2-oxoglutarate aminotransferase | imidazole acetol-phosphate + L-Glutamate ⇌ L-histidinol-phosphate + 2-Oxoglutarate | cytosol | 2.6.1.9 | cef:CE2136 or cdx:CDES_09480 or cef:CE0193 | -
HISTIDPHOS-RXN | H2O + L-histidinol-phosphate → L-Histidinol + Phosphate | cytosol | 3.1.3.15 | cef:CE0809 or ckp:ckrop_1443 | -
Histidinol dehydrogenase | NAD + L-Histidinol ⇌ NADH + H+ + L-Histidinal | cytosol | 1.1.1.23 | bcv:Bcav_2396 or cgs:C624_10165 | -
Histidinal dehydrogenase | L-Histidinal + H2O + NAD ⇌ L-Histidine + NADH + 2 H+ | cytosol | 1.1.1.23 | bcv:Bcav_2396 or cgs:C624_10165 | -
D-erythro-1-(Imidazol-4-yl)glycerol 3-phosphate hydro-lyase | D-erythro-imidazol-glycerol-phosphate → H2O + imidazole acetol-phosphate | cytosol | 4.2.1.19 | ccn:H924_08835 | -